RNA polymerase - Corynebacterium pseudogenitalium
KEGG pathway cpsl03020
Organism: Corynebacterium pseudogenitalium (Prokaryotes > Bacteria > Actinomycetota > Corynebacterium)
Projected from a reference pathway through KEGG orthologs, so not all of it need apply to this organism.
Only part of this genome's gene assignments is listed here.
Class: Genetic Information Processing > Transcription

[Genes]
KBP54_01840: DNA-directed RNA polymerase subunit beta' [K03046; EC 2.7.7.6]
rpoZ (KBP54_06205): DNA-directed RNA polymerase subunit omega [K03060; EC 2.7.7.6]
